Glutamate metabolism in Blautia wexlerae ERR1022296
Subsystem of AGORA2 Blautia wexlerae ERR1022296, a genome-scale metabolic model of Blautia wexlerae ERR1022296, version 2.01. It holds 5 reactions and 10 genes.

1. glutamate racemase (GLUR), EC 5.1.1.3
   D-Glutamate <-> L-glutamate  (cytosol)
   Genes: ERR1022296.contigs.RAST.CDS.211

2. Glutamine Synthetase (GLNS), EC 6.3.1.2
   ATP + L-glutamate + Ammonium -> ADP + L-glutamine + proton + hydrogenphosphate  (cytosol)
   Genes: (ERR1022296.contigs.RAST.CDS.2407 or ERR1022296.contigs.RAST.CDS.1254) or ERR1022296.contigs.RAST.CDS.2392

3. glutaminase (GLUN), EC 1.4.1.13, 1.4.7.1, 3.5.1.2, 3.5.1.38, 4.3.3.6, 6.3.4.2, 6.3.5.2, 6.3.5.4, 6.3.5.5
   L-glutamine + Water -> L-glutamate + Ammonium  (cytosol)
   Genes: ERR1022296.contigs.RAST.CDS.1435

4. glutamate dehydrogenase (NADP) (GLUDy), EC 1.4.1.4
   L-glutamate + Water + Nicotinamide adenine dinucleotide phosphate <-> 2-Oxoglutarate + proton + Nicotinamide adenine dinucleotide phosphate - reduced + Ammonium  (cytosol)
   Genes: ERR1022296.contigs.RAST.CDS.3638

5. L-Glutamate:NADP+ oxidoreductase (transaminating) (GLUOX), EC 1.4.1.13
   2 L-glutamate + Nicotinamide adenine dinucleotide phosphate <-> 2-Oxoglutarate + L-glutamine + proton + Nicotinamide adenine dinucleotide phosphate - reduced  (cytosol)
   Genes: (ERR1022296.contigs.RAST.CDS.2403 or ERR1022296.contigs.RAST.CDS.2466) and (ERR1022296.contigs.RAST.CDS.412 or ERR1022296.contigs.RAST.CDS.2402)